PI3K/AKT/mTOR - vitamin D3 signaling
Mus musculus pathway, WikiPathways WP4141
This pathway was inferred from Homo sapiens pathway WP4141.gpml (WP4141_r137951) with a 92.0% conversion rate.
Classified as: phosphatidylinositol 3-kinase-Akt signaling pathway; vitamin D signaling pathway; mTOR signaling pathway

Pathway representation of the model proposed by Ferreira et al. in the Figure 7 C of their article: "Proposed model for the mechanism of action of 1,25(OH)2D3 in human-monocyte-derived DCs. We hypothesize that VDR-bound 1,25(OH)2D3 activates the PI3K-Akt-mTOR pathway via either forming a complex and phosphorylating the regulatory subunit of PI3K, or by other unknown mechanisms. This releases and activates the catalytic subunit, which unleashes the PI3K downstream pathway. Among other functions, activation of this pathway promotes the expression of different key glycolytic enzymes, which induces glycolysis. Control of surface marker expression and cytokine production by 1,25(OH)2D3 might arise from its impact on the PI3K pathway, which can control essential transcription factors (e.g., GSK-3β and NF-κB nuclear translocation) or from the direct regulation of transcription factors, key metabolic bifunctional enzymes, and RNA binding proteins. In the absence of glucose or glycolysis, an increase in the AMP/ATP ratio will be sensed by AMPK, which, in turn, phosphorylates TSC2 and blocks activation of the mTOR complex and its downstream processes. We further consider that the increase in OXPHOS also seen in 1,25D3-DCs is derived from the excess pyruvate generated during induced glycolysis, in addition to the control of metabolic enzymes from the oxidative branch by 1,25(OH)2D3".


Proteins on this pathway have targeted assays available via the CPTAC Assay Portal.

How the pathway is wired (the order is not curated; it follows the arrows of the diagram):
1. 1,25-(OH)2-D3 -> Vdr
2. Vdr -> Pik3ca
3. Vdr binds Vdr:1,25-(OH)2-D3:Rxra complex (dashed line)
4. Pik3ca -> Akt1
5. Akt1 stimulates GLUT3
6. Akt1 stimulates Hk3
7. Akt1 -| Gsk3b
8. Akt1 stimulates Pfkfb4
9. Akt1 -| Tsc1
10. GLUT3 -> Glucose-6-P (Glucose-6-P intake)
11. Glucose-6-P -> Hk3
12. Hk3 -> Fructose-6-P
13. Fructose-6-P -> Pfkfb4
14. Pfkfb4 -> Fructose Bisphosphate
15. Fructose Bisphosphate => Pyruvate (dashed line)
16. Pyruvate -> Pdha1 [mitochondria]
17. Pyruvate -> Lactate
18. Pdha1 [mitochondria] stimulates [TCA Cycle] [mitochondria]
19. Gsk3b -> Rela
20. Gsk3b -| Myc
21. Rela binds Rela
22. Rela -> (Il10, Il12a)
23. Myc -> [Cell cycle]
24. Vdr:1,25-(OH)2-D3:Rxra complex drives transcription or translation of (Cyp24a1, Myc, Pfkfb4)
25. Rxra binds Vdr:1,25-(OH)2-D3:Rxra complex (dashed line)
26. Myc stimulates GLUT3
27. Myc stimulates Hk3
28. (AMP, ATP) stimulates Prkaa2
29. Prkaa2 -> Tsc1:Tsc2 complex
30. Tsc2 -| Mtor
31. Mtor -> Glycolytic enzymes
32. Mtor -| (H2-Ea, Cd80, Cd86) (dashed line)
33. Glycolytic enzymes binds Glycolytic enzymes
34. Glycolytic enzymes -| (H2-Ea, Cd80, Cd86) (dashed line)
35. Myc -> LDHA
36. AMP/ATP ratio binds AMP/ATP ratio
37. Il12a binds Il12a
38. Il10 binds Il10
39. ROS [mitochondria] binds ROS [mitochondria]
40. ATP [mitochondria] binds ATP [mitochondria]
41. Mitochondrial Membrane Potential [mitochondria] binds Mitochondrial Membrane Potential [mitochondria]

Members (21): Mtor, Pdha1, H2-Ea, Hk3, Akt1, Pik3ca, Pfkfb4, Ldha, Cd80, Gsk3b, Tsc1, Vdr, Rxra, Prkaa2, Myc, Cd86, Cyp24a1, Tsc2, Rela, Il10, Il12a

Compounds: Glucose-6-P, Pyruvate, AMP, Fructose Bisphosphate, ROS, Lactate, Fructose-6-P, 1,25-(OH)2-D3, ATP

Linked pathways: TCA Cycle; Cell cycle
Diagram labels: Complex formation; translocation
Notes on components:
- ROS: Reactive oxygen species
References:
- Ferreira GB et al. (2015) Vitamin D3 Induces Tolerance in Human Dendritic Cells by Activation of Intracellular Metabolic Pathways. Cell Rep. PMID 25660022